Organism: Fontimonas thermophila. Proteins placed by automatic annotation (unreviewed entries).

Sub-pathway: (R)-lactate from methylglyoxal
Step 1 of 2: lactoylglutathione lyase (EC 4.4.1.5). Genes: SAMN04488120_11416 (A0A1I2K942)
  (R)-S-lactoylglutathione = methylglyoxal + glutathione [RHEA:19069]
Step 2 of 2: hydroxyacylglutathione hydrolase (EC 3.1.2.6). Genes: gloB (SAMN04488120_10495, A0A1I2IMI1)
  an S-(2-hydroxyacyl)glutathione + H2O = a 2-hydroxy carboxylate + glutathione + H(+) [RHEA:21864]

Pathway: methylglyoxal degradation (secondary metabolite metabolism) in Fontimonas thermophila.
